Organism: Pisum sativum
Source: MapMan bin assignment (PLAZA 5.0)

Genes assigned to this bin (1):
- Psat3g014840

MapMan bin: Chromatin organisation > post-translational histone modification > histone phosphorylation > protein kinase (Haspin)
Identifier: 12.3.5.3
Parent bin: Chromatin organisation > post-translational histone modification > histone phosphorylation
